Riboflavin metabolism in Sulfurovum riftiae 1812E
Subsystem of EMBL GEMs Sulfurovum riftiae 1812E, a genome-scale metabolic model of Sulfurovum riftiae 1812E. It holds 3 reactions and 3 genes.
The model file names no subsystems; reactions are grouped by the subsystem or pathway that their identifiers have in BiGG, VMH, KEGG or MetaCyc, so a group may be only a fragment of its pathway.

1. ACP1 FMN, EC 3.1.3.2
   FMN + H2O -> Phosphate + Riboflavin  (cytosol)
   Genes: WP_067328817.1

2. GTP cyclohydrolase II
   GTP + 3 H2O -> Formate + 2 H+ + Diphosphate + 2 5 Diamino 6 hydroxy 4 5 phosphoribosylamino pyrimidine  (cytosol)
   Genes: WP_067331689.1

3. Diaminohydroxyphosphoribosylaminopyrimidine deaminase
   H+ + H2O + 2 5 Diamino 6 hydroxy 4 5 phosphoribosylamino pyrimidine -> 5-Amino-6-(5'-phosphoribosylamino)uracil + Ammonium  (cytosol)
   Genes: WP_067331222.1